Lipids in Sphingobium czechense LL01
Subsystem of EMBL GEMs Sphingobium czechense LL01, a genome-scale metabolic model of Sphingobium czechense LL01. It holds 5 reactions and 5 genes.
The model file names no subsystems; reactions are grouped by the subsystem or pathway that their identifiers have in BiGG, VMH, KEGG or MetaCyc, so a group may be only a fragment of its pathway.

1. Acetyl CoA C acyltransferase  decanoyl CoA (ACACT5r_1), EC 2.3.1.16
   Acetyl-CoA + Decanoyl CoA <-> 3-Oxododecanoyl-CoA + CoA  (cytosol)
   Genes: WP_066608528.1

2. Acetyl CoA C acyltransferase  dodecanoyl CoA (ACACT6r_1)
   Acetyl-CoA + Dodecanoyl CoA n C120CoA <-> 3-Oxotetradecanoyl-CoA + CoA  (cytosol)
   Genes: WP_066608528.1

3. Acyl CoA dehydrogenase  2 methylbutnoyl CoA (ACOAD20), EC 1.3.99.2
   O2 + 2 2-Methylbutanoyl-CoA -> 2 H2O + 2 Trans-2-Methylbut-2-enoyl-CoA  (cytosol)
   Genes: WP_066601318.1 or WP_066609095.1

4. Acyl CoA dehydrogenase  decanoyl CoA (ACOAD4_1), EC 1.1.1, 1.3.99.3
   NAD+ + Decanoyl CoA <-> Trans-Dec-2-enoyl-CoA + H+ + NADH  (cytosol)
   Genes: WP_066605016.1 or WP_066608318.1

5. Acyl CoA dehydrogenase  dodecanoyl CoA (ACOAD5_1)
   NAD+ + Dodecanoyl CoA n C120CoA <-> H+ + NADH + Trans Dodec 2 enoyl CoA  (cytosol)
   Genes: WP_066605016.1 or WP_066608318.1

Genes: WP_066608528.1, WP_066601318.1, WP_066609095.1, WP_066605016.1, WP_066608318.1